L-proline biosynthesis in Lachnellula cervina

Class: Amino-acid biosynthesis. Proteins placed by automatic annotation (unreviewed entries).

Sub-pathway: L-glutamate 5-semialdehyde from L-glutamate
Step 2 of 2: glutamate-5-semialdehyde dehydrogenase (EC 1.2.1.41). Genes: pro1 (LCER1_G006270, A0A7D8UPT9)
  L-glutamate 5-semialdehyde + phosphate + NADP(+) = L-glutamyl 5-phosphate + NADPH + H(+) [RHEA:19541]

Sub-pathway: L-glutamate 5-semialdehyde from L-ornithine
Step 1 of 1: ornithine aminotransferase (EC 2.6.1.13). Genes: otaA (LCER1_G003211, A0A7D8YN90)
  a 2-oxocarboxylate + L-ornithine = L-glutamate 5-semialdehyde + an L-alpha-amino acid [RHEA:13877]
